Amino acid metabolism > biosynthesis > aspartate family > aspartate-derived amino acids > isoleucine > acetolactate synthase complex > regulatory subunit
Tripterygium wilfordii, MapMan bin assignment (PLAZA 5.0)

Identifier: 4.1.2.2.8.3.2
Parent bin: Amino acid metabolism > biosynthesis > aspartate family > aspartate-derived amino acids > isoleucine > acetolactate synthase complex

Genes assigned to this bin (3):
- TWI15G0041
- TWI18G0758
- TWI38G0382
